Target: A6JTK8
Organism: Rattus norvegicus (translated from human by orthology)
Evidence: text mining, prediction, high-throughput screens or automatic expansion of pathway diagrams; not curated as such by hand
Identifier: A6JTK8

Text-mined or predicted regulation:
- Transcription factors without a cited paper, each regulates transcription of A6JTK8: A0A8I5ZMQ8, Zfp263 [PAZAR, ReMap, DoRothEA confidence B]; A0A8I5ZY95, A0A8I6AMA1, A6K4S7, Ascl1, Cux1, Etv4, Hnf4g, Hsf1, Kdm5b, Max, Myc, Myod1, Nfya, Nr2f1, Nr2f6, Twist1, Zfp658, Znf143 [ReMap, DoRothEA confidence D]; Egr1, Esr1, Ets1, Fos, Foxa1, Foxp1, Tfap2c [PAZAR, DoRothEA confidence D]; Hnf4a [ENCODE-proximal, PAZAR, ReMap, DoRothEA confidence B]; Srebf2 [JASPAR, ReMap, DoRothEA confidence C]